RNA biosynthesis > organelle machinery > RNA polymerase activities > plastid-encoded RNA polymerase (PEP) complex > essential co-factor components > component PAP6/FLN1
Trochodendron aralioides, MapMan bin assignment (PLAZA 5.0)

Identifier: 15.6.1.2.2.6
Parent bin: RNA biosynthesis > organelle machinery > RNA polymerase activities > plastid-encoded RNA polymerase (PEP) complex > essential co-factor components

Genes assigned to this bin (1):
- TAR623G0559
